A KEGG organism pathway
Organism: Ochrobactrum quorumnocens (Prokaryotes > Bacteria > Alphaproteobacteria > Ochrobactrum)
Derived from the reference map by orthology, which does not show that the pathway is active here.

[Reaction sequence 1 (genes listed for only part of it)]
Step 1: L-Lysine <=> D-Lysine (R00460, EC 5.1.1.10). Catalysed by amino-acid racemase: CES85_0492.
Step 2: D-Lysine <=> 6-Amino-2-oxohexanoate (R13034). Catalysed by D-lysine oxidase: CES85_4157, CES85_4547.
Step 3: 6-Amino-2-oxohexanoate => Delta1-Piperideine-2-carboxylate. 6-Amino-2-oxohexanoate <=> Delta1-Piperideine-2-carboxylate + H2O (R04175). Non-enzymatic.
Step 4: Delta1-Piperideine-2-carboxylate => L-Pipecolate. L-Pipecolate + NADP+ <=> Delta1-Piperideine-2-carboxylate + NADPH + H+ (R02203, EC 1.5.1.21). Catalysed by delta1-piperideine-2-carboxylate reductase: CES85_4599.
Step 5: L-Pipecolate => (S)-2,3,4,5-Tetrahydropyridine-2-carboxylate. (S)-2,3,4,5-Tetrahydropyridine-2-carboxylate <=> L-Pipecolate (R08414). Catalysed by L-pipecolate oxidase: CES85_1850.
Step 6: (S)-2,3,4,5-Tetrahydropyridine-2-carboxylate => L-2-Aminoadipate 6-semialdehyde. Reaction R02317. No gene is listed for this step.
Step 7: L-2-Aminoadipate 6-semialdehyde <=> L-2-Aminoadipate (R13037). Catalysed by L-aminoadipate-semialdehyde dehydrogenase: CES85_1853.
Step 8: L-2-Aminoadipate <=> 2-Oxoadipate. Reaction R01939. No gene is listed for this step.
Step 9: 2-Oxoadipate => (R)-2-Hydroxyglutarate. 2-Oxoadipate + Oxygen <=> (R)-2-Hydroxyglutarate + CO2 (R13011, EC 1.13.11.93). Catalysed by 2-oxoadipate dioxygenase/decarboxylase: CES85_1852.
Step 10: (R)-2-Hydroxyglutarate => 2-Oxoglutarate. Reaction R13036. No gene is listed for this step.
Step 11: 2-Oxoglutarate => Succinate. Reaction R12216. No gene is listed for this step.

[Further reactions]
- 5-Oxopentanoate <=> Glutarate. 5-Oxopentanoate + NAD+ + H2O <=> Glutarate + NADH + H+ (R02401, EC 1.2.1.20). Catalysed by succinate-semialdehyde dehydrogenase / glutarate-semialdehyde dehydrogenase: CES85_3440, CES85_2020, CES85_5794, gabD (CES85_3000), CES85_3098.
- (S)-2-Hydroxyglutarate => 2-Oxoglutarate. (S)-2-Hydroxyglutarate + Quinone <=> 2-Oxoglutarate + Hydroquinone (R12217, EC 1.1.5.13). Catalysed by (S)-2-hydroxyglutarate dehydrogenase: CES85_3441.
- Glutarate => Glutaryl-CoA. Glutarate + Succinyl-CoA <=> Glutaryl-CoA + Succinate (R13035, EC 2.8.3.-). Catalysed by glutaryl-CoA transferase: CES85_1207.
- Glutaryl-CoA => Crotonoyl-CoA. Glutaryl-CoA + Electron-transferring flavoprotein <=> Crotonoyl-CoA + Reduced electron-transferring flavoprotein + CO2 (R02488, EC 1.3.8.6). Catalysed by glutaryl-CoA dehydrogenase: CES85_1208.
- Crotonoyl-CoA => (S)-3-Hydroxybutanoyl-CoA. (S)-3-Hydroxybutanoyl-CoA <=> Crotonoyl-CoA + H2O (R03026, EC 4.2.1.17). Catalysed by enoyl-CoA hydratase: CES85_2745, CES85_5783; 3-hydroxyacyl-CoA dehydrogenase / enoyl-CoA hydratase / 3-hydroxybutyryl-CoA epimerase: CES85_4445.
- (S)-3-Hydroxybutanoyl-CoA <=> Acetoacetyl-CoA. (S)-3-Hydroxybutanoyl-CoA + NAD+ <=> Acetoacetyl-CoA + NADH + H+ (R01975, EC 1.1.1.35). Catalysed by 3-hydroxyacyl-CoA dehydrogenase / enoyl-CoA hydratase / 3-hydroxybutyryl-CoA epimerase: CES85_4445.
- Acetoacetyl-CoA => Acetyl-CoA. 2 Acetyl-CoA <=> CoA + Acetoacetyl-CoA (R00238, EC 2.3.1.9). Catalysed by acetyl-CoA C-acetyltransferase: thlA (CES85_5708), CES85_2157, CES85_4446, CES85_3528, CES85_5655, CES85_1901, CES85_5682.
- [Dihydrolipoyllysine-residue succinyltransferase] S-glutaryldihydrolipoyllysine => Glutaryl-CoA. Glutaryl-CoA + Enzyme N6-(dihydrolipoyl)lysine <=> CoA + [Dihydrolipoyllysine-residue succinyltransferase] S-glutaryldihydrolipoyllysine (R02571, EC 2.3.1.61). Catalysed by 2-oxoglutarate dehydrogenase E2 component (dihydrolipoamide succinyltransferase): sucB (CES85_2510).
- Enzyme N6-(dihydrolipoyl)lysine => Enzyme N6-(lipoyl)lysine. Enzyme N6-(dihydrolipoyl)lysine + NAD+ <=> Enzyme N6-(lipoyl)lysine + NADH + H+ (R07618, EC 1.8.1.4). Catalysed by dihydrolipoyl dehydrogenase: CES85_1261, CES85_2506, CES85_4240.
- D-Lysine <=> 6-Amino-2-oxohexanoate. D-Lysine + 2-Oxo acid <=> 6-Amino-2-oxohexanoate + D-Amino acid (R02851, EC 2.6.1.21). Catalysed by D-alanine transaminase: CES85_2756, CES85_1883.
- L-Hydroxylysine => 5-Phosphooxy-L-lysine. GTP + L-Hydroxylysine <=> GDP + 5-Phosphooxy-L-lysine (R03378, EC 2.7.1.81). Catalysed by hydroxylysine kinase: CES85_3005.
- 4-Trimethylammoniobutanal => 4-Trimethylammoniobutanoate. 4-Trimethylammoniobutanal + NAD+ + H2O <=> 4-Trimethylammoniobutanoate + NADH + H+ (R03283, EC 1.2.1.3). Catalysed by aldehyde dehydrogenase (NAD+): CES85_3540, CES85_0841, CES85_5003, CES85_4130, CES85_4353, CES85_3100, CES85_5699, CES85_2763.

Name of this pathway: Lysine degradation - Ochrobactrum quorumnocens
KEGG pathway och00310
Class: Metabolism > Amino acid metabolism
